# Valine, leucine and isoleucine degradation - Rickettsia philipii
KEGG pathway rph00280
Organism: Rickettsia philipii (Prokaryotes > Bacteria > Alphaproteobacteria > Rickettsia)
Genes are placed on KEGG's reference pathway by orthology. The organism may not use every step.
Class: Metabolism > Amino acid metabolism

## Reactions
L-Leucine <=> 4-Methyl-2-oxopentanoate. L-Leucine + 2-Oxoglutarate <=> 4-Methyl-2-oxopentanoate + L-Glutamate (R01090, EC 2.6.1.42). Catalysed by branched-chain amino acid aminotransferase: RSA_03290.
Enzyme N6-(dihydrolipoyl)lysine => Enzyme N6-(lipoyl)lysine. Enzyme N6-(dihydrolipoyl)lysine + NAD+ <=> Enzyme N6-(lipoyl)lysine + NADH + H+ (R07618, EC 1.8.1.4). Catalysed by dihydrolipoyl dehydrogenase: RSA_04265, RSA_06810.
Propanoyl-CoA => (S)-Methylmalonyl-CoA. ATP + Propanoyl-CoA + HCO3- <=> ADP + Orthophosphate + (S)-Methylmalonyl-CoA (R01859, EC 6.4.1.3). Catalysed by propionyl-CoA carboxylase alpha subunit: RSA_05295; propionyl-CoA carboxylase beta subunit: RSA_05300.
Acetoacetate <=> Acetoacetyl-CoA. Succinyl-CoA + Acetoacetate <=> Succinate + Acetoacetyl-CoA (R00410, EC 2.8.3.5). Catalysed by 3-oxoacid CoA-transferase subunit A: RSA_05010.
L-Valine <=> 3-Methyl-2-oxobutanoic acid. L-Valine + 2-Oxoglutarate <=> 3-Methyl-2-oxobutanoic acid + L-Glutamate (R01214, EC 2.6.1.42). Catalysed by branched-chain amino acid aminotransferase: RSA_03290.
L-Isoleucine <=> (S)-3-Methyl-2-oxopentanoic acid. L-Isoleucine + 2-Oxoglutarate <=> (S)-3-Methyl-2-oxopentanoic acid + L-Glutamate (R02199, EC 2.6.1.42). Catalysed by branched-chain amino acid aminotransferase: RSA_03290.
